Folate biosynthesis - Candidatus Nitrotoga arctica
KEGG pathway narc00790
Organism: Candidatus Nitrotoga arctica (Prokaryotes > Bacteria > Betaproteobacteria > Nitrotoga)
The steps and any description are KEGG's general ones. This genome's genes are matched to them by orthology.
Class: Metabolism > Metabolism of cofactors and vitamins

Tetrahydrofolate biosynthesis, GTP => THF (module M00126, complete in this genome):
Step 1: GTP => Formamidopyrimidine nucleoside triphosphate. GTP + H2O <=> Formamidopyrimidine nucleoside triphosphate (R00428, EC 3.5.4.16). Catalysed by GTP cyclohydrolase IA: folE (NTG6680_2627); GTP cyclohydrolase IB: folE2 (NTG6680_2448).
Step 2: Formamidopyrimidine nucleoside triphosphate => 2,5-Diaminopyrimidine nucleoside triphosphate. Formamidopyrimidine nucleoside triphosphate + H2O <=> 2,5-Diaminopyrimidine nucleoside triphosphate + Formate (R05046, EC 3.5.4.16). Catalysed by GTP cyclohydrolase IA: folE; GTP cyclohydrolase IB: folE2.
Step 3: 2,5-Diaminopyrimidine nucleoside triphosphate <=> 2,5-Diamino-6-(5'-triphosphoryl-3',4'-trihydroxy-2'-oxopentyl)-amino-4-oxopyrimidine (R05048, EC 3.5.4.16). Catalysed by GTP cyclohydrolase IA: folE; GTP cyclohydrolase IB: folE2.
Step 4: 2,5-Diamino-6-(5'-triphosphoryl-3',4'-trihydroxy-2'-oxopentyl)-amino-4-oxopyrimidine => 7,8-Dihydroneopterin 3'-triphosphate. 7,8-Dihydroneopterin 3'-triphosphate + H2O <=> 2,5-Diamino-6-(5'-triphosphoryl-3',4'-trihydroxy-2'-oxopentyl)-amino-4-oxopyrimidine (R04639, EC 3.5.4.16). Catalysed by GTP cyclohydrolase IA: folE; GTP cyclohydrolase IB: folE2.
Step 5: 7,8-Dihydroneopterin 3'-triphosphate => Dihydroneopterin phosphate. 7,8-Dihydroneopterin 3'-triphosphate + H2O <=> Dihydroneopterin phosphate + Diphosphate (R04638, EC 3.6.1.67). Catalysed by dihydroneopterin triphosphate diphosphatase: nudB (NTG6680_1065).
Step 6: Dihydroneopterin phosphate => 7,8-Dihydroneopterin. Reaction R04621. No gene is listed for this step.
Step 7: 7,8-Dihydroneopterin => 6-(Hydroxymethyl)-7,8-dihydropterin. 7,8-Dihydroneopterin <=> Glycolaldehyde + 6-(Hydroxymethyl)-7,8-dihydropterin (R03504, EC 4.1.2.25). Catalysed by 7,8-dihydroneopterin aldolase/epimerase/oxygenase: NTG6680_1467, folB (NTG6680_2937).
Step 8: 6-(Hydroxymethyl)-7,8-dihydropterin => 6-Hydroxymethyl-7,8-dihydropterin diphosphate. ATP + 6-(Hydroxymethyl)-7,8-dihydropterin <=> AMP + 6-Hydroxymethyl-7,8-dihydropterin diphosphate (R03503, EC 2.7.6.3). Catalysed by 2-amino-4-hydroxy-6-hydroxymethyldihydropteridine diphosphokinase: folK (NTG6680_0349).
Step 9: From the product of step 7: 6-(Hydroxymethyl)-7,8-dihydropterin => Dihydropteroate. 6-(Hydroxymethyl)-7,8-dihydropterin + 4-Aminobenzoate <=> Dihydropteroate + H2O (R03066, EC 2.5.1.15). Catalysed by dihydropteroate synthase: folP (NTG6680_2477).
Step 10: From the product of step 8: 6-Hydroxymethyl-7,8-dihydropterin diphosphate => Dihydropteroate. 6-Hydroxymethyl-7,8-dihydropterin diphosphate + 4-Aminobenzoate <=> Diphosphate + Dihydropteroate (R03067, EC 2.5.1.15). Catalysed by dihydropteroate synthase: folP.
Step 11: Dihydropteroate => Dihydrofolate. ATP + Dihydropteroate + L-Glutamate <=> ADP + Orthophosphate + Dihydrofolate (R02237, EC 6.3.2.12, 6.3.2.17). Catalysed by dihydrofolate synthase / folylpolyglutamate synthase: folC (NTG6680_0931).
Step 12: Dihydrofolate <=> Tetrahydrofolate. Tetrahydrofolate + NAD+ <=> Dihydrofolate + NADH + H+ (R00936, EC 1.5.1.3). Catalysed by dihydrofolate reductase: dfrA (NTG6680_2582). Alternatively: Tetrahydrofolate + NADP+ <=> Dihydrofolate + NADPH + H+ (R00939, EC 1.5.1.3). Catalysed by dihydrofolate reductase: dfrA.

PreQ1 biosynthesis, GTP => 7-Aminomethyl-7-deazaguanine (module M00988, complete in this genome):
Step 1: GTP => Formamidopyrimidine nucleoside triphosphate. Reaction R00428 (folE, folE2), as in step 1 of module M00126.
Step 2: Formamidopyrimidine nucleoside triphosphate => 2,5-Diaminopyrimidine nucleoside triphosphate. Reaction R05046 (folE, folE2), as in step 2 of module M00126.
Step 3: 2,5-Diaminopyrimidine nucleoside triphosphate => 2,5-Diamino-6-(5'-triphosphoryl-3',4'-trihydroxy-2'-oxopentyl)-amino-4-oxopyrimidine. Reaction R05048 (folE, folE2), as in step 3 of module M00126.
Step 4: 2,5-Diamino-6-(5'-triphosphoryl-3',4'-trihydroxy-2'-oxopentyl)-amino-4-oxopyrimidine => 7,8-Dihydroneopterin 3'-triphosphate. Reaction R04639 (folE, folE2), as in step 4 of module M00126.
Step 5: 7,8-Dihydroneopterin 3'-triphosphate => 6-Carboxy-5,6,7,8-tetrahydropterin. 7,8-Dihydroneopterin 3'-triphosphate + H2O <=> 6-Carboxy-5,6,7,8-tetrahydropterin + Acetaldehyde + Triphosphate (R09959, EC 4.1.2.50). Catalysed by 6-pyruvoyltetrahydropterin/6-carboxytetrahydropterin synthase: NTG6680_0522.
Step 6: 6-Carboxy-5,6,7,8-tetrahydropterin => 7-Carboxy-7-carbaguanine. 6-Carboxy-5,6,7,8-tetrahydropterin <=> 7-Carboxy-7-carbaguanine + Ammonia (R10002, EC 4.3.99.3). Catalysed by 7-carboxy-7-deazaguanine synthase: queE (NTG6680_0910).
Step 7: 7-Carboxy-7-carbaguanine => 7-Cyano-7-carbaguanine. 2 ATP + Ammonia + 7-Carboxy-7-carbaguanine <=> 2 AMP + 2 Diphosphate + 7-Cyano-7-carbaguanine (R09978, EC 6.3.4.20). Catalysed by 7-cyano-7-deazaguanine synthase: queC (NTG6680_0911).
Step 8: 7-Cyano-7-carbaguanine => 7-Aminomethyl-7-carbaguanine. 7-Aminomethyl-7-carbaguanine + 2 NADP+ <=> 7-Cyano-7-carbaguanine + 2 NADPH + 2 H+ (R07605, EC 1.7.1.13). Catalysed by 7-cyano-7-deazaguanine reductase: queF (NTG6680_2167).

Molybdenum cofactor biosynthesis, GTP => molybdenum cofactor (module M00880, complete in this genome):
Step 1: GTP => (8S)-3',8-Cyclo-7,8-dihydroguanosine 5'-triphosphate. GTP + S-Adenosyl-L-methionine + Reduced acceptor <=> (8S)-3',8-Cyclo-7,8-dihydroguanosine 5'-triphosphate + 5'-Deoxyadenosine + L-Methionine + Acceptor (R09394, EC 4.1.99.22). Catalysed by GTP 3',8-cyclase: moaA (NTG6680_0325).
Step 2: (8S)-3',8-Cyclo-7,8-dihydroguanosine 5'-triphosphate => Precursor Z. (8S)-3',8-Cyclo-7,8-dihydroguanosine 5'-triphosphate + H2O <=> Precursor Z + Diphosphate (R11372, EC 4.6.1.17). Catalysed by cyclic pyranopterin monophosphate synthase: moaC (NTG6680_2293).
Step 3: Precursor Z => Molybdopterin. Precursor Z + 2 Thiocarboxy-[sulfur-carrier protein] <=> Molybdopterin + 2 Sulfur-carrier protein (R09395, EC 2.8.1.12). Catalysed by molybdopterin synthase catalytic subunit: moaE (NTG6680_2294).
Step 4: Molybdopterin => Adenylated molybdopterin. ATP + Molybdopterin <=> Diphosphate + Adenylated molybdopterin (R09726, EC 2.7.7.75). Catalysed by molybdopterin adenylyltransferase: mog (NTG6680_2292).
Step 5: Adenylated molybdopterin => Molybdoenzyme molybdenum cofactor. Adenylated molybdopterin + Molybdate <=> Molybdoenzyme molybdenum cofactor + AMP + H2O (R09735, EC 2.10.1.1). Catalysed by molybdopterin molybdotransferase: moeA (NTG6680_0324).

Further reactions:
  GTP => 2,5-Diamino-6-(5-phospho-D-ribosylamino)pyrimidin-4(3H)-one. GTP + 4 H2O <=> Formate + 2,5-Diamino-6-(5-phospho-D-ribosylamino)pyrimidin-4(3H)-one + 2 Orthophosphate (R00425, EC 3.5.4.25). Catalysed by 3,4-dihydroxy 2-butanone 4-phosphate synthase / GTP cyclohydrolase II: ribB (NTG6680_2945).
  7,8-Dihydroneopterin 3'-triphosphate => 6-Pyruvoyltetrahydropterin. 7,8-Dihydroneopterin 3'-triphosphate <=> 6-Pyruvoyltetrahydropterin + Triphosphate (R04286, EC 4.2.3.12). Catalysed by 6-pyruvoyltetrahydropterin/6-carboxytetrahydropterin synthase: NTG6680_0522.
  7,8-Dihydroneopterin => 7,8-Dihydroxanthopterin. 7,8-Dihydroneopterin + Oxygen <=> 7,8-Dihydroxanthopterin + Formate + Glycolaldehyde (R11037, EC 1.13.11.81). Catalysed by 7,8-dihydroneopterin aldolase/epimerase/oxygenase: NTG6680_1467, folB.
  7,8-Dihydroneopterin <=> 7,8-Dihydromonapterin (R11073, EC 5.1.99.8). Catalysed by 7,8-dihydroneopterin aldolase/epimerase/oxygenase: NTG6680_1467, folB.
  Dihydrofolate <=> Folate. Dihydrofolate + NAD+ <=> Folate + NADH + H+ (R02235, EC 1.5.1.3). Catalysed by dihydrofolate reductase: dfrA.
  Folate => Tetrahydrofolate. Tetrahydrofolate + 2 NAD+ <=> Folate + 2 NADH + 2 H+ (R00937, EC 1.5.1.3). Catalysed by dihydrofolate reductase: dfrA.
  Tetrahydrofolate <=> THF-L-glutamate. ATP + Tetrahydrofolate + L-Glutamate <=> ADP + Orthophosphate + THF-L-glutamate (R00942, EC 6.3.2.17). Catalysed by dihydrofolate synthase / folylpolyglutamate synthase: folC.
  Folate => Tetrahydrofolate. Tetrahydrofolate + 2 NADP+ <=> Folate + 2 NADPH + 2 H+ (R00940, EC 1.5.1.3). Catalysed by dihydrofolate reductase: dfrA.
  Dihydrofolate <=> Folate. Dihydrofolate + NADP+ <=> Folate + NADPH + H+ (R02236, EC 1.5.1.3). Catalysed by dihydrofolate reductase: dfrA.
  4a-Hydroxytetrahydrobiopterin => Dihydrobiopterin. 4a-Hydroxytetrahydrobiopterin <=> Dihydrobiopterin + H2O (R04734, EC 4.2.1.96). Catalysed by 4a-hydroxytetrahydrobiopterin dehydratase: NTG6680_2494.
  7,8-Dihydrobiopterin => Tetrahydrobiopterin. Tetrahydrobiopterin + NADP+ <=> 7,8-Dihydrobiopterin + NADPH + H+ (R11765, EC 1.5.1.3, 1.5.1.33). Catalysed by dihydrofolate reductase: dfrA; pteridine reductase: ptr (NTG6680_0238).
  Molybdoenzyme molybdenum cofactor => Guanylyl molybdenum cofactor. Molybdoenzyme molybdenum cofactor + GTP <=> Guanylyl molybdenum cofactor + Diphosphate (R11581, EC 2.7.7.77). Catalysed by molybdenum cofactor guanylyltransferase: mobA (NTG6680_1781).
  Chorismate => 4-Amino-4-deoxychorismate. Chorismate + L-Glutamine <=> 4-Amino-4-deoxychorismate + L-Glutamate (R01716, EC 2.6.1.85). Catalysed by para-aminobenzoate synthetase component I: pabB (NTG6680_0635).
  4-Amino-4-deoxychorismate => 4-Aminobenzoate. 4-Amino-4-deoxychorismate <=> 4-Aminobenzoate + Pyruvate (R05553, EC 4.1.3.38). Catalysed by 4-amino-4-deoxychorismate lyase: NTG6680_2855.
  Biopterin => Tetrahydrobiopterin. Tetrahydrobiopterin + 2 NADP+ <=> Biopterin + 2 NADPH + 2 H+ (R01812, EC 1.5.1.33). Catalysed by pteridine reductase: ptr.
  Biopterin => 7,8-Dihydrobiopterin. 7,8-Dihydrobiopterin + NADP+ <=> Biopterin + NADPH + H+ (R12644, EC 1.5.1.33). Catalysed by pteridine reductase: ptr.
  THF-polyglutamate <=> THF-polyglutamate. ATP + THF-polyglutamate(n) + L-Glutamate <=> ADP + Orthophosphate + THF-polyglutamate(n+1) (R04241, EC 6.3.2.17). Catalysed by dihydrofolate synthase / folylpolyglutamate synthase: folC.

Modules complete in this genome:
  Tetrahydrofolate biosynthesis, GTP => THF (M00126)
  Molybdenum cofactor biosynthesis, GTP => molybdenum cofactor (M00880)
  PreQ1 biosynthesis, GTP => 7-Aminomethyl-7-deazaguanine (M00988)
